Pathway: Wnt signaling pathway - Camelus dromedarius (Arabian camel)
KEGG pathway cdk04310
Organism: Camelus dromedarius (Arabian camel) (Eukaryotes > Animals > Mammals > Artiodactyla)
Derived from the reference map by orthology, which does not show that the pathway is active here.
Class: Environmental Information Processing > Signal transduction

Wnt proteins are secreted morphogens that are required for basic developmental processes, such as cell-fate specification, progenitor-cell proliferation and the control of asymmetric cell division, in many different species and organs. There are at least three different Wnt pathways: the canonical pathway, the planar cell polarity (PCP) pathway and the Wnt/Ca2+ pathway. In the canonical Wnt pathway, the major effect of Wnt ligand binding to its receptor is the stabilization of cytoplasmic beta-catenin through inhibition of the bea-catenin degradation complex. Beta-catenin is then free to enter the nucleus and activate Wnt-regulated genes through its interaction with TCF (T-cell factor) family transcription factors and concomitant recruitment of coactivators. Planar cell polarity (PCP) signaling leads to the activation of the small GTPases RHOA (RAS homologue gene-family member A) and RAC1, which activate the stress kinase JNK (Jun N-terminal kinase) and ROCK (RHO-associated coiled-coil-containing protein kinase 1) and leads to remodelling of the cytoskeleton and changes in cell adhesion and motility. WNT-Ca2+ signalling is mediated through G proteins and phospholipases and leads to transient increases in cytoplasmic free calcium that subsequently activate the kinase PKC (protein kinase C) and CAMKII (calcium calmodulin mediated kinase II) and the phosphatase calcineurin.

[Interactions and regulation (reference wiring, genes placed by orthology)]
RSPO1 group (RSPO1, RSPO2, RSPO3, RSPO4) is linked to LGR4/LGR5/LGR6 (relation type not given).
RSPO1 group inhibits RNF43 and ZNRF3.
ZNRF3 inhibits FZD2 group (FZD2, FZD3, FZD4, FZD8, FZD5, FZD6, FZD1, FZD7, FZD9, FZD10).
FZD2 group acts indirectly on DVL3/DVL2/DVL1.
DVL3/DVL2/DVL1 inhibits GSK3B.
DVL3/DVL2/DVL1 binds CSNK2A2/CSNK2A1/CSNK2B.
GSK3B binds FRAT1/FRAT2.
GSK3B inhibits CTNNB1 by phosphorylation.
FRAT1/FRAT2 binds DVL3/DVL2/DVL1.
CTNNB1 activates TCF7 group (TCF7, TCF7L1, TCF7L2, LEF1).
TCF7 group induces expression of MYC, JUN, FOSL1, CCND1/CCND2/CCND3, PPARD and MMP7.
RNF43 inhibits FZD2 group.
PORCN activates WNT2 group (WNT2, WNT2B, WNT3, WNT3A, WNT4, WNT5A, WNT5B, WNT6, WNT7B, WNT7A, WNT8B, WNT8A, WNT9B, WNT9A, WNT10A, WNT10B, WNT11, WNT16, WNT1).
WNT2 group activates FZD2 group and LRP6/LRP5.
LRP6/LRP5 binds FZD2 group.
CER1 inhibits WNT2 group.
NOTUM inhibits WNT2 group.
SFRP1 group (SFRP1, SFRP2, FRZB, SFRP4, SFRP5) inhibits WNT2 group and FZD2 group.
CXXC4 inhibits DVL3/DVL2/DVL1.
PRKACB/PRKACA binds PSEN1.
PRKACB/PRKACA inhibits GSK3B.
PRKACB/PRKACA phosphorylates CTNNB1.
PSEN1 activates CTNNB1.
CSNK1A1/105088938 [CSNK1A] binds AXIN1/AXIN2 and CTNNB1.
AXIN1/AXIN2 binds CSNK1E, DVL3/DVL2/DVL1, GSK3B, APC/APC2 and CTNNB1.
APC/APC2 binds CTNNB1 and DVL3/DVL2/DVL1.
LZTS2 inhibits CTNNB1.
MAP3K7 phosphorylates NLK.
NLK inhibits TCF7 group by phosphorylation.
CHD8 inhibits CTNNB1.
RUVBL1 binds TCF7 group and CTNNB1.
SMAD4 activates TCF7 group.
EP300/CREBBP binds TCF7 group.
WIF1 inhibits WNT2 group.
DKK1/DKK4/DKK2 inhibits LRP6/LRP5.
SOST inhibits LRP6/LRP5.
APCDD1/APCDD1L inhibits WNT2 group and LRP6/LRP5.
NKD1/NKD2 activates DVL3/DVL2/DVL1.
NKD1/NKD2 inhibits DVL3/DVL2/DVL1.
DVL3/DVL2/DVL1 acts indirectly on RAC2/RAC3.
DVL3/DVL2/DVL1 binds VANGL1/VANGL2 and PRICKLE1 group (PRICKLE1, PRICKLE4, PRICKLE2, PRICKLE3).
PRICKLE1 group binds VANGL1/VANGL2.
RAC2/RAC3 activates MAPK10/MAPK8/MAPK9.
SENP2 inhibits DVL3/DVL2/DVL1.
TP53 acts indirectly on SIAH1.
SIAH1 binds CACYBP and CTNNB1.
CACYBP binds SKP1.
SKP1 binds TBL1XR1/TBL1X.
TBL1XR1/TBL1X binds APC/APC2.
TBL1XR1/TBL1X ubiquitinates CTNNB1.
APC/APC2 binds SKP1.
BTRC/FBXW11 ubiquitinates CTNNB1.
BTRC/FBXW11 binds SKP1.
SKP1 binds CUL1.
CUL1 binds RBX1.
CTNNBIP1 inhibits CTNNB1.
MCC inhibits CCAR2.
CCAR2 inhibits SIRT1.
SIRT1 inhibits CTNNB1.
SOX17 inhibits TCF7 group.
CTBP2/CTBP1 inhibits TCF7 group.
TLE3 group (TLE3, TLE4, TLE1, TLE2, TLE6, TLE7) inhibits TCF7 group.
CTNND2 inhibits TCF7 group.
RHOA acts indirectly on MAPK10/MAPK8/MAPK9.
RHOA dissociates from DAAM1/DAAM2.
RHOA activates ROCK2.
DAAM1/DAAM2 binds DVL3/DVL2/DVL1.
WNT11 activates FZD2 group.
FZD2 group binds GPC4, ROR1/ROR2 and RYK.
INVS binds DVL3/DVL2/DVL1.
WNT5A/WNT5B activates FZD2 group.
FZD2 group acts indirectly on PLCB2 group (PLCB2, PLCB1, PLCB4, PLCB3).
PLCB2 group is linked to CAMK2D group (CAMK2D, CAMK2B, CAMK2G, CAMK2A), PPP3CA group (PPP3CA, PPP3CB, PPP3CC, PPP3R2, PPP3R1) and PRKCA/PRKCB/PRKCG via Calcium cation.
PPP3CA group dephosphorylates NFATC1 group (NFATC1, NFATC2, NFATC3, NFATC4).

[Genes]
PORCN (105103314): protein-serine O-palmitoleoyltransferase porcupine isoform X1 [K00181; EC 2.3.1.250]
WNT2 (105085323): protein Wnt-2 [K00182]
WNT2B (105102049): protein Wnt-2b isoform X1 [K00182]
WNT3 (105090437): proto-oncogene Wnt-3 isoform X2 [K00312]
WNT3A (105094160): protein Wnt-3a [K00312]
WNT4 (105088869): protein Wnt-4 [K00408]
WNT5A (105089783): protein Wnt-5a isoform X2 [K00444]
WNT5B (105102929): protein Wnt-5b [K00444]
WNT6 (105096131): LOW QUALITY PROTEIN: protein Wnt-6 [K00445]
WNT7B (105091978): protein Wnt-7b isoform X1 [K00572]
WNT7A (105093166): protein Wnt-7a [K00572]
WNT8B (105084321): protein Wnt-8b [K00714]
WNT8A (105090590): protein Wnt-8a [K00714]
WNT9B (105090501): protein Wnt-9b [K01064]
WNT9A (105094161): protein Wnt-9a [K01064]
WNT10A (105096132): protein Wnt-10a [K01357]
WNT10B (105103814): protein Wnt-10b [K01357]
WNT11 (105097257): protein Wnt-11 isoform X1 [K01384]
MMP7 (105087173): matrilysin [K01397; EC 3.4.24.23]
WNT16 (105085333): protein Wnt-16 [K01558]
CER1 (105095972): cerberus 1 [K01645]
WIF1 (105101101): WNT inhibitory factor 1 [K01691]
APC (105095381): adenomatous polyposis coli protein isoform X4 [K02085]
APC2 (105104128): LOW QUALITY PROTEIN: adenomatous polyposis coli protein 2 [K02085]
CTNNB1 (105084622): catenin beta-1 [K02105]
AXIN1 (105098424): axin-1 isoform X1 [K02157]
DKK1 (105085258): dickkopf-related protein 1 [K02165]
DKK4 (105086433): dickkopf-related protein 4 [K02165]
DKK2 (105105283): dickkopf-related protein 2 [K02165]
SFRP1 (105086423): secreted frizzled-related protein 1 [K02166]
SFRP2 (105104142): secreted frizzled-related protein 2 [K02176]
SFRP4 (105097359): secreted frizzled-related protein 4 [K02185]
SFRP5 (105084293): secreted frizzled-related protein 5 [K02222]
FZD2 (105094444): frizzled-2 [K02235]
FZD3 (105102079): frizzled-3 [K02329]
DVL3 (105085889): LOW QUALITY PROTEIN: segment polarity protein dishevelled homolog DVL-3 [K02353]
DVL2 (105103047): segment polarity protein dishevelled [K02353]
DVL1 (105105575): segment polarity protein dishevelled homolog DVL-1 isoform X1 [K02353]
FZD4 (105097946): frizzled-4 [K02354]
FZD8 (105093254): LOW QUALITY PROTEIN: frizzled-8 [K02375]
FZD5 (105093559): LOW QUALITY PROTEIN: frizzled-5 [K02375]
FZD6 (105090522): frizzled-6 [K02376]
FZD1 (105087377): LOW QUALITY PROTEIN: frizzled-1 [K02432]
FZD7 (105098968): frizzled-7 [K02432]
TCF7 (105090254): LOW QUALITY PROTEIN: transcription factor 7 [K02620]
PRKCA (105092299): protein kinase C alpha type isoform X1 [K02677; EC 2.7.11.13]
FZD9 (105089729): frizzled-9 [K02842]
FZD10 (105092660): LOW QUALITY PROTEIN: frizzled-10 [K02842]
LRP6 (105094238): low-density lipoprotein receptor-related protein 6 isoform X1 [K03068]
LRP5 (105104473): low-density lipoprotein receptor-related protein 5 isoform X1 [K03068]
FRAT1 (105084375): proto-oncogene FRAT1 [K03069]
GSK3B (105090321): glycogen synthase kinase-3 beta isoform X1 [K03083; EC 2.7.11.26]
SKP1 (105090262): S-phase kinase-associated protein 1 [K03094]
FRAT2 (116155842): GSK-3-binding protein FRAT2 [K03096]
CSNK2A2 (105093799): casein kinase II subunit alpha' isoform X2 [K03097; EC 2.7.11.1]
CSNK2A1 (105100805): LOW QUALITY PROTEIN: casein kinase II subunit alpha [K03097; EC 2.7.11.1]
CSNK2B (105087463): casein kinase II subunit beta [K03115]
WNT1 (105103785): proto-oncogene Wnt-1 [K03209]
NKD1 (105097526): naked cuticle [K03213]
NKD2 (105102180): naked cuticle [K03213]
CXXC4 (105089596): LOW QUALITY PROTEIN: CXXC-type zinc finger protein 4 [K03344]
SENP2 (105085858): sentrin-specific protease 2 isoform X1 [K03345; EC 3.4.22.68]
CUL1 (105085195): cullin-1 [K03347]
BTRC (105084335): F-box/WD repeat-containing protein 1A isoform X1 [K03362]
FBXW11 (105089376): F-box/WD repeat-containing protein 11 isoform X1 [K03362]
RBX1 (105091911): E3 ubiquitin-protein ligase RBX1 [K03868; EC 2.3.2.32]
LGR5 (105096009): leucine-rich repeat-containing G-protein coupled receptor 5 isoform X1 [K04308]
LGR4 (105106910): LOW QUALITY PROTEIN: leucine-rich repeat-containing G-protein coupled receptor 4 [K04309]
PRKACB (105095035): cAMP-dependent protein kinase catalytic subunit beta isoform X1 [K04345; EC 2.7.11.11]
PRKACA (105100776): cAMP-dependent protein kinase catalytic subunit alpha [K04345; EC 2.7.11.11]
PPP3CA (105089593): serine/threonine-protein phosphatase 2B catalytic subunit alpha isoform isoform X1 [K04348; EC 3.1.3.16]
PPP3CB (105092463): serine/threonine-protein phosphatase 2B catalytic subunit beta isoform isoform X1 [K04348; EC 3.1.3.16]
PPP3CC (105102643): serine/threonine-protein phosphatase 2B catalytic subunit gamma isoform isoform X1 [K04348; EC 3.1.3.16]
MYC (105096445): myc proto-oncogene protein [K04377]
AXIN2 (105085712): axin-2 isoform X1 [K04385]
MAP3K7 (105095522): mitogen-activated protein kinase kinase kinase 7 isoform X1 [K04427; EC 2.7.11.25]
MAPK10 (105091591): mitogen-activated protein kinase 10 isoform X4 [K04440; EC 2.7.11.24]
MAPK8 (105094659): mitogen-activated protein kinase 8 isoform X1 [K04440; EC 2.7.11.24]
MAPK9 (105100625): mitogen-activated protein kinase 9 isoform X1 [K04440; EC 2.7.11.24]
NFATC1 (105103850): LOW QUALITY PROTEIN: nuclear factor of activated T-cells, cytoplasmic 1 [K04446]
JUN (105092850): LOW QUALITY PROTEIN: transcription factor AP-1 [K04448]
TP53 (105103011): cellular tumor antigen p53 [K04451]
NLK (105088250): serine/threonine-protein kinase NLK isoform X1 [K04468; EC 2.7.11.24]
TCF7L1 (105104146): transcription factor 7-like 1 [K04490]
TCF7L2 (105091689): transcription factor 7-like 2 isoform X1 [K04491]
LEF1 (105105289): lymphoid enhancer-binding factor 1 isoform X1 [K04492]
CTNNBIP1 (105107004): beta-catenin-interacting protein 1 (inhibitor of beta-catenin and Tcf-4) [K04493]
CHD8 (105097617): chromodomain helicase DNA binding protein 8 [K04494; EC 5.6.2.-]
SOX17 (105097060): LOW QUALITY PROTEIN: transcription factor SOX-17 [K04495]
CTBP2 (105100296): C-terminal-binding protein 2 isoform X1 [K04496; EC 1.1.1.428]
CTBP1 (105100854): C-terminal-binding protein 1 isoform X1 [K04496; EC 1.1.1.428]
TLE3 (105087331): transducin-like enhancer protein 3 isoform X1 [K04497]
TLE4 (105087418): transducin-like enhancer protein 4 isoform X1 [K04497]
TLE1 (105096833): transducin-like enhancer protein 1 isoform X1 [K04497]
TLE2 (105106042): transducin-like enhancer protein 2 isoform X1 [K04497]
TLE6 (105106046): transducin-like enhancer protein 6 [K04497]
TLE7 (116154956): transducin-like enhancer protein 7 [K04497]
EP300 (105091909): histone acetyltransferase p300 [K04498; EC 2.3.1.48]
CREBBP (105099829): CREB-binding protein [K04498; EC 2.3.1.48]
RUVBL1 (105090115): ruvB-like 1 isoform X1 [K04499; EC 5.6.2.4]
SMAD4 (105103392): mothers against decapentaplegic homolog 4 [K04501]
FOSL1 (105102580): fos-related antigen 1 [K04502]
CCND1 (105104393): LOW QUALITY PROTEIN: G1/S-specific cyclin-D1 [K04503]
PPARD (105101350): peroxisome proliferator-activated receptor delta isoform X1 [K04504]
PSEN1 (105086131): presenilin-1 isoform X1 [K04505; EC 3.4.23.-]
SIAH1 (105091167): E3 ubiquitin-protein ligase SIAH1 isoform X1 [K04506; EC 2.3.2.27]
CACYBP (105099959): calcyclin binding protein [K04507]
TBL1XR1 (105085933): transducin (beta)-like 1 [K04508]
TBL1X (105092372): transducin (beta)-like 1 [K04508]
VANGL1 (105089622): vang-like [K04510]
VANGL2 (105100146): vang-like [K04510]
PRICKLE1 (105084788): prickle [K04511]
PRICKLE4 (105086753): prickle [K04511]
PRICKLE2 (105094370): prickle [K04511]
PRICKLE3 (105103287): prickle [K04511]
DAAM1 (105086273): LOW QUALITY PROTEIN: disheveled-associated activator of morphogenesis 1 [K04512]
DAAM2 (105086733): disheveled-associated activator of morphogenesis 2 isoform X1 [K04512]
RHOA (105087723): transforming protein RhoA [K04513]
CAMK2D (105089916): calcium/calmodulin-dependent protein kinase type II subunit delta isoform X8 [K04515; EC 2.7.11.17]
CAMK2B (105092345): calcium/calmodulin-dependent protein kinase type II subunit beta isoform X1 [K04515; EC 2.7.11.17]
CAMK2G (105092453): calcium/calmodulin-dependent protein kinase type II subunit gamma [K04515; EC 2.7.11.17]
CAMK2A (105098484): calcium/calmodulin-dependent protein kinase type II subunit alpha isoform X1 [K04515; EC 2.7.11.17]
CELSR1 (105091975): LOW QUALITY PROTEIN: cadherin EGF LAG seven-pass G-type receptor 1 [K04600]
CELSR2 (105085635): cadherin EGF LAG seven-pass G-type receptor 2 isoform X2 [K04601]
CELSR3 (105088233): LOW QUALITY PROTEIN: cadherin EGF LAG seven-pass G-type receptor 3 [K04602]
ROR1 (105107134): inactive tyrosine-protein kinase transmembrane receptor ROR1 isoform X1 [K05122; EC 2.7.10.1]
ROR2 (105094547): tyrosine-protein kinase transmembrane receptor ROR2 [K05123; EC 2.7.10.1]
RYK (105085295): LOW QUALITY PROTEIN: tyrosine-protein kinase RYK [K05128; EC 2.7.10.1]
PLCB2 (105096910): LOW QUALITY PROTEIN: 1-phosphatidylinositol 4,5-bisphosphate phosphodiesterase beta-2 [K05858; EC 3.1.4.11]
PLCB1 (105101292): 1-phosphatidylinositol 4,5-bisphosphate phosphodiesterase beta-1 isoform X1 [K05858; EC 3.1.4.11]
PLCB4 (105101500): 1-phosphatidylinositol 4,5-bisphosphate phosphodiesterase beta-4 isoform X1 [K05858; EC 3.1.4.11]
PLCB3 (105101545): 1-phosphatidylinositol 4,5-bisphosphate phosphodiesterase beta-3 isoform X4 [K05858; EC 3.1.4.11]
PPP3R2 (116152568): calcineurin subunit B type 2 [K06268]
PPP3R1 (116157512): calcineurin subunit B type 1 [K06268]
RAC2 (105101582): ras-related C3 botulinum toxin substrate 2 isoform X1 [K07860]
RAC3 (105102215): ras-related C3 botulinum toxin substrate 3 isoform X1 [K07861]
GPC4 (105105219): glypican 4 [K08110]
LGR6 (105105939): LOW QUALITY PROTEIN: leucine-rich repeat-containing G-protein coupled receptor 6 [K08399]
105088938: LOW QUALITY PROTEIN: casein kinase I-like [K08957; EC 2.7.11.1]
CSNK1A1 (105097024): casein kinase I isoform X1 [K08957; EC 2.7.11.1]
CSNK1E (105091951): casein kinase I isoform X1 [K08960; EC 2.7.11.1]
CCND2 (105091327): LOW QUALITY PROTEIN: G1/S-specific cyclin-D2 [K10151]
CCND3 (105086756): G1/S-specific cyclin-D3 isoform X1 [K10152]
SIRT1 (105093901): LOW QUALITY PROTEIN: NAD-dependent protein deacetylase sirtuin-1 [K11411; EC 2.3.1.286]
RNF43 (105097808): E3 ubiquitin-protein ligase RNF43 isoform X1 [K15694; EC 2.3.2.27]
ZNRF3 (105099472): E3 ubiquitin-protein ligase ZNRF3 isoform X1 [K16273; EC 2.3.2.27]
SOST (116157964): sclerostin [K16834]
NFATC2 (105105081): nuclear factor of activated T-cells, cytoplasmic 2 isoform X4 [K17332]
NFATC3 (105088479): nuclear factor of activated T-cells, cytoplasmic 3 isoform X1 [K17333]
NFATC4 (105102434): nuclear factor of activated T-cells, cytoplasmic 4 [K17334]
ROCK2 (105091254): rho-associated protein kinase 2 isoform X1 [K17388; EC 2.7.11.39]
RSPO1 (105086930): R-spondin 1 [K19471]
INVS (105086912): inversin isoform X1 [K19626]
PRKCB (105094833): protein kinase C beta type isoform X1 [K19662; EC 2.7.11.13]
PRKCG (105103265): protein kinase C gamma type [K19663; EC 2.7.11.13]
NOTUM (105106391): palmitoleoyl-protein carboxylesterase NOTUM [K19882; EC 3.1.1.98]
ANKRD6 (105095531): ankyrin repeat domain-containing protein 6 [K21435]
CCN4 (105096459): LOW QUALITY PROTEIN: WNT1-inducible-signaling pathway protein 1 [K22471]
RSPO2 (105090563): R-spondin 2 [K23097]
RSPO3 (105096323): R-spondin 3 [K23098]
RSPO4 (105104309): R-spondin 4 [K23099]
CBY1 (105091945): protein chibby homolog 1 isoform X1 [K23402]
CTNND2 (105090645): catenin delta-2 [K23491]
SMAD3 (105093274): mothers against decapentaplegic homolog 3 isoform X1 [K23605]
FRZB (105098896): secreted frizzled-related protein 3 [K25481]
CCDC88C (105096167): protein Daple [K25811]
APCDD1 (105086484): protein APCDD1 [K25812]
APCDD1L (105098836): protein APCDD1 [K25812]
CCAR2 (105102604): cell cycle and apoptosis regulator protein 2 isoform X1 [K25816]
LZTS2 (105084333): leucine zipper putative tumor suppressor 2 [K26471]
MCC (105095386): colorectal mutant cancer protein [K26734]
